# Chloroalkane and chloroalkene degradation - Halotia branconii
KEGG pathway hbq00625
Organism: Halotia branconii (Prokaryotes > Bacteria > Cyanobacteriota > Halotia)
The steps and any description are KEGG's general ones. This genome's genes are matched to them by orthology.
Class: Metabolism > Xenobiotics biodegradation and metabolism

Reactions:
  Chloroacetaldehyde => Chloroacetic acid. Chloroacetaldehyde + NAD+ + H2O <=> Chloroacetic acid + NADH + H+ (R05286, EC 1.2.1.3). Catalysed by aldehyde dehydrogenase (NAD+): QI031_27320.
  trans-3-Chloro-2-propene-1-ol => trans-3-Chloroallyl aldehyde. trans-3-Chloro-2-propene-1-ol + NAD+ <=> trans-3-Chloroallyl aldehyde + NADH + H+ (R05233, EC 1.1.1.1). Catalysed by S-(hydroxymethyl)glutathione dehydrogenase / alcohol dehydrogenase: QI031_15185; alcohol dehydrogenase, propanol-preferring: QI031_09200.
  trans-3-Chloroallyl aldehyde => trans-3-Chloroacrylic acid. trans-3-Chloroallyl aldehyde + H2O <=> trans-3-Chloroacrylic acid + 2 H+ (R05237, EC 1.2.1.3). Catalysed by aldehyde dehydrogenase (NAD+): QI031_27320.
  cis-3-Chloro-2-propene-1-ol => cis-3-Chloroallyl aldehyde. cis-3-Chloro-2-propene-1-ol + NAD+ <=> cis-3-Chloroallyl aldehyde + NADH + H+ (R05234, EC 1.1.1.1). Catalysed by S-(hydroxymethyl)glutathione dehydrogenase / alcohol dehydrogenase: QI031_15185; alcohol dehydrogenase, propanol-preferring: QI031_09200.
  cis-3-Chloroallyl aldehyde => cis-3-Chloroacrylic acid. cis-3-Chloroallyl aldehyde + H2O <=> cis-3-Chloroacrylic acid + 2 H+ (R05238, EC 1.2.1.3). Catalysed by aldehyde dehydrogenase (NAD+): QI031_27320.
  Acetylene => Ethylene. Acetylene + Reduced ferredoxin + 2 H+ + ATP + H2O <=> Ethylene + Oxidized ferredoxin + ADP + Orthophosphate (R05496, EC 1.18.6.1). Catalysed by nitrogenase molybdenum-iron protein alpha chain: nifD (QI031_04215); nitrogenase iron protein NifH: nifH (QI031_04220); nitrogenase molybdenum-iron protein beta chain: nifK (QI031_04080).
